1,3-β-D-glucan biosynthesis

Organism: Humulus lupulus
Source: HopCyc enzyme list, placed on PMN pathways by enzyme name (computationally predicted pathway/genome database)

Steps:
1. UDP-α-D-glucose + a 1,3-β-D-glucan => a 1,3-β-D-glucan + UDP (EC 2.4.1.34; 13-BETA-GLUCAN-SYNTHASE-RXN)
   enzyme: callose synthase, encoded by 003708F.G6, 000141F.G18, 000851F.G15, 002081F.G1, 000624F.G35, 002709F.G7, 001116F.G34, 001116F.G36, 006124F.G4, 000038F.G14, 002964F.G7, 005956F.G3, 001407F.G5, 000592F.G19, 003119F.G12, 004713F.G11, 000077F.G70, 000831F.G5, 000775F.G6, 000018F.G17, 000398F.G32, 001021F.G20, 000084F.G19, 000251F.G38, 000382F.G133, 001501F.G27, 000036F.G101, 004478F.G3, 000419F.G5, 003708F.G4, 002284F.G22, 001501F.G26, 001837F.G18, 001116F.G31, 004555F.G15, 000558F.G16, 003252F.G11, 002284F.G23, 007580F.G3, 001010F.G15, 006165F.G5, 001517F.G16, 009364F.G6, 001059F.G6, 004010F.G3, 002835F.G4, 004907F.G4, 004713F.G7, 001102F.G4, 009218F.G2, 000157F.G33, 006991F.G2, 003744F.G1, 000973F.G13, 000973F.G19, 001145F.G23, 004777F.G7, 000332F.G16, 000270F.G8, 002898F.G3, 005177F.G7, 000445F.G10, 004194F.G8, 004217F.G9, 004951F.G10, 004713F.G10, 000382F.G130, 001065F.G2, 002544F.G15, 008241F.G2, 003448F.G20, 005472F.G10, 005472F.G12, 001116F.G35, 001415F.G26, 003121F.G7, 000973F.G3, 005486F.G3, 000831F.G4, 000831F.G6, 005486F.G2, 000382F.G132, 001094F.G49, 001116F.G39, 004036F.G5, 010159F.G1, 010414F.G1, 006655F.G7, 003708F.G5, 000271F.G11, 000079F.G21, 001801F.G3, 006124F.G3, 000812F.G35, 000915F.G8, 000892F.G7, 002065F.G3, 003332F.G15, 003577F.G7, 001482F.G6, 000601F.G15, 004713F.G8, 004713F.G9, 003550F.G7, 000261F.G12, 000592F.G22, 000592F.G24, 001252F.G5, 005472F.G11, 002836F.G19, 010251F.G4, 000121F.G33, 003640F.G4, 001801F.G4, 004824F.G8, 000030F.G28, 000973F.G6, 001695F.G14, 000908F.G32, 002032F.G19, 000141F.G19, 000443F.G2, 000141F.G24, 001010F.G13, 003362F.G5, 000165F.G9, 001797F.G16, 002873F.G4, 003562F.G5, 001836F.G12, 000560F.G24, 003138F.G7, 002978F.G23, 003138F.G6, 004889F.G24, 004618F.G28, 000592F.G18, 001863F.G23, 005486F.G4, 009218F.G4, 000325F.G11, 000173F.G25, 000812F.G34, 001108F.G4, 000068F.G1, 000382F.G135, 000103F.G44, 003774F.G3, 000728F.G26, 002149F.G8, 001564F.G2, 002358F.G18, 000382F.G131, 009485F.G2, 000592F.G23, 000672F.G21, 000973F.G14, 000270F.G31, 006645F.G2, 002256F.G15, 003351F.G10, 001898F.G34, 000333F.G30, 006988F.G4, 004201F.G8, 000973F.G18, 004945F.G3, 001116F.G37

Genes (168): 003708F.G6, 000141F.G18, 000851F.G15, 002081F.G1, 000624F.G35, 002709F.G7, 001116F.G34, 001116F.G36, 006124F.G4, 000038F.G14, 002964F.G7, 005956F.G3, 001407F.G5, 000592F.G19, 003119F.G12, 004713F.G11, 000077F.G70, 000831F.G5, 000775F.G6, 000018F.G17, 000398F.G32, 001021F.G20, 000084F.G19, 000251F.G38, 000382F.G133, 001501F.G27, 000036F.G101, 004478F.G3, 000419F.G5, 003708F.G4, 002284F.G22, 001501F.G26, 001837F.G18, 001116F.G31, 004555F.G15, 000558F.G16, 003252F.G11, 002284F.G23, 007580F.G3, 001010F.G15, 006165F.G5, 001517F.G16, 009364F.G6, 001059F.G6, 004010F.G3, 002835F.G4, 004907F.G4, 004713F.G7, 001102F.G4, 009218F.G2, 000157F.G33, 006991F.G2, 003744F.G1, 000973F.G13, 000973F.G19, 001145F.G23, 004777F.G7, 000332F.G16, 000270F.G8, 002898F.G3, 005177F.G7, 000445F.G10, 004194F.G8, 004217F.G9, 004951F.G10, 004713F.G10, 000382F.G130, 001065F.G2, 002544F.G15, 008241F.G2, 003448F.G20, 005472F.G10, 005472F.G12, 001116F.G35, 001415F.G26, 003121F.G7, 000973F.G3, 005486F.G3, 000831F.G4, 000831F.G6, 005486F.G2, 000382F.G132, 001094F.G49, 001116F.G39, 004036F.G5, 010159F.G1, 010414F.G1, 006655F.G7, 003708F.G5, 000271F.G11, 000079F.G21, 001801F.G3, 006124F.G3, 000812F.G35, 000915F.G8, 000892F.G7, 002065F.G3, 003332F.G15, 003577F.G7, 001482F.G6, 000601F.G15, 004713F.G8, 004713F.G9, 003550F.G7, 000261F.G12, 000592F.G22, 000592F.G24, 001252F.G5, 005472F.G11, 002836F.G19, 010251F.G4, 000121F.G33, 003640F.G4, 001801F.G4, 004824F.G8, 000030F.G28, 000973F.G6, 001695F.G14, 000908F.G32, 002032F.G19, 000141F.G19, 000443F.G2, 000141F.G24, 001010F.G13, 003362F.G5, 000165F.G9, 001797F.G16, 002873F.G4, 003562F.G5, 001836F.G12, 000560F.G24, 003138F.G7, 002978F.G23, 003138F.G6, 004889F.G24, 004618F.G28, 000592F.G18, 001863F.G23, 005486F.G4, 009218F.G4, 000325F.G11, 000173F.G25, 000812F.G34, 001108F.G4, 000068F.G1, 000382F.G135, 000103F.G44, 003774F.G3, 000728F.G26, 002149F.G8, 001564F.G2, 002358F.G18, 000382F.G131, 009485F.G2, 000592F.G23, 000672F.G21, 000973F.G14, 000270F.G31, 006645F.G2, 002256F.G15, 003351F.G10, 001898F.G34, 000333F.G30, 006988F.G4, 004201F.G8, 000973F.G18, 004945F.G3, 001116F.G37

Identifier: PWY-6773
Synonyms: callose biosynthesis
Pathway class: Polysaccharide Biosynthesis
Evidence in the reference record: computational

Summary (from the reference record of this pathway):
Cell walls of higher plants contain callose, which is a linear homopolysaccharide made up a 1,3-β-D-glucan with β-1,6 branches. Callose plays an important role in many processes associated with plant development and in response to environmental stimuli in the form of abiotic and biotic stresses. Callose is also a transitory component of cell plate involved in the formation of new walls during cell division. It is a structural component of plasmodesmatal canals, and is also found in developing cell walls of fibre cells and cotton seed hairs [PMID 19410266]. The source for the sugar units for callose biosynthesis is UDP-D-glucose, and the main enzyme in callose biosynthesis is callose synthase. The molecular mechanism underlying callose biosynthesis is still poorly understood. Molecular studies have revealed a set of genes in Arabidopsis genome that catalyze and degrade callose [PMID 19286936]. 12 glucan synthase like (GSL) genes appear to be involved in male gametogenesis in Arabidopsis [PMID 18315544]. Two genes, GSL1 and GSL5, are also known to play a role in pollen development and fertility [PMID 16021399]. Callose is degraded by β-1,3-glucanases [PMID 11785931]. See [PMID 19816126] for a review.
